AGORA2 Roseburia inulinivorans ERR1203941: Peptide metabolism
Organism: Roseburia inulinivorans ERR1203941
18 reactions and 2 genes.

reaction | equation | compartment | EC | gene rule | PMID
Hydrolysis of L-alanyl-L-aspartate | L-alanyl-L-aspartate + Water ⇌ L-alanine + L-aspartate | cytosol | 3.4.11.23 | ERR1203941.contigs.RAST.CDS.1336 or ERR1203941.contigs.RAST.CDS.1410 | -
Hydrolysis of L-alanyl-L-glutamine | L-alanyl-L-glutamine + Water ⇌ L-alanine + L-glutamine | cytosol | 3.4.11.23 | ERR1203941.contigs.RAST.CDS.1336 or ERR1203941.contigs.RAST.CDS.1410 | -
Hydrolysis of L-alanyl-L-glutamate | L-alanyl-L-glutamate + Water ⇌ L-alanine + L-glutamate | cytosol | 3.4.11.23 | ERR1203941.contigs.RAST.CDS.1410 or ERR1203941.contigs.RAST.CDS.1336 | -
Hydrolysis of L-alanylglycine | L-alanylglycine + Water ⇌ L-alanine + Glycine | cytosol | 3.4.11.23 | ERR1203941.contigs.RAST.CDS.1410 or ERR1203941.contigs.RAST.CDS.1336 | -
Hydrolysis of L-alanyl-L-histidine | L-alanyl-L-histidine + Water ⇌ L-alanine + L-histidine | cytosol | 3.4.11.23 | ERR1203941.contigs.RAST.CDS.1336 or ERR1203941.contigs.RAST.CDS.1410 | -
Hydrolysis of L-alanyl-L-leucine | L-alanyl-L-leucine + Water ⇌ L-alanine + L-leucine | cytosol | 3.4.11.23 | ERR1203941.contigs.RAST.CDS.1410 or ERR1203941.contigs.RAST.CDS.1336 | -
Hydrolysis of L-alanyl-L-threonine | L-alanyl-L-threonine + Water ⇌ L-alanine + L-threonine | cytosol | 3.4.11.23 | ERR1203941.contigs.RAST.CDS.1336 or ERR1203941.contigs.RAST.CDS.1410 | -
Hydrolysis of L-methionyl-L-alanine | Water + L-methionyl-L-alanine ⇌ L-alanine + L-methionine | cytosol | 3.4.11.23 | ERR1203941.contigs.RAST.CDS.1336 or ERR1203941.contigs.RAST.CDS.1410 | -
Hydrolysis of Glycyl-L-methionine | Glycyl-L-methionine + Water ⇌ Glycine + L-methionine | cytosol | 3.4.11.23 | ERR1203941.contigs.RAST.CDS.1336 or ERR1203941.contigs.RAST.CDS.1410 | -
Hydrolysis of Glycyl-L-asparagine | Glycyl-L-asparagine + Water ⇌ L-asparagine + Glycine | cytosol | 3.4.11.23 | ERR1203941.contigs.RAST.CDS.1410 or ERR1203941.contigs.RAST.CDS.1336 | -
Hydrolysis of Glycyl-L-aspartate | Glycyl-L-aspartate + Water ⇌ L-aspartate + Glycine | cytosol | 3.4.11.23 | ERR1203941.contigs.RAST.CDS.1410 or ERR1203941.contigs.RAST.CDS.1336 | -
Hydrolysis of Glycyl-L-glutamine | Glycyl-L-glutamine + Water ⇌ L-glutamine + Glycine | cytosol | 3.4.11.23 | ERR1203941.contigs.RAST.CDS.1410 or ERR1203941.contigs.RAST.CDS.1336 | -
Hydrolysis of Glycyl-L-glutamate | Glycyl-L-glutamate + Water ⇌ L-glutamate + Glycine | cytosol | 3.4.11.23 | ERR1203941.contigs.RAST.CDS.1336 or ERR1203941.contigs.RAST.CDS.1410 | -
Hydrolysis of Glycylleucine | Glycylleucine + Water ⇌ Glycine + L-leucine | cytosol | 3.4.11.2 | ERR1203941.contigs.RAST.CDS.1410 or ERR1203941.contigs.RAST.CDS.1336 | -
Hydrolysis of Glycylphenylalanine | Glycylphenylalanine + Water ⇌ Glycine + L-phenylalanine | cytosol | 3.4.11.2 | ERR1203941.contigs.RAST.CDS.1336 or ERR1203941.contigs.RAST.CDS.1410 | -
Hydrolysis of Prolylglycine | Glycylproline + Water ⇌ Glycine + L-proline | cytosol | 3.4.13.18 | ERR1203941.contigs.RAST.CDS.1410 or ERR1203941.contigs.RAST.CDS.1336 | -
Hydrolysis of Glycyl-L-tyrosine | Glycyl-L-tyrosine + Water ⇌ Glycine + L-tyrosine | cytosol | 3.4.11.23 | ERR1203941.contigs.RAST.CDS.1336 or ERR1203941.contigs.RAST.CDS.1410 | -
Gly-Cys aminopeptidase | Gly-Cys + Water → L-cysteine + Glycine | cytosol | - | ERR1203941.contigs.RAST.CDS.1410 or ERR1203941.contigs.RAST.CDS.1336 | -

Genes: ERR1203941.contigs.RAST.CDS.1336, ERR1203941.contigs.RAST.CDS.1410